Lysine biosynthesis in Mariniblastus fucicola FC18

Genome GCF_008087665.1 (Planctomycetota); 8 of 12 orthologous groups present.

- MetL1, Aspartate kinase (COG0527; EC 2.7.2.4): MFFC18_RS05185 (WP_075081758.1, 594 aa)
  L-aspartate + ATP = 4-phospho-L-aspartate + ADP
- Asd, Aspartate-semialdehyde dehydrogenase (COG0136; EC 1.2.1.11): MFFC18_RS19815 (WP_075083555.1, 342 aa)
  L-aspartate 4-semialdehyde + phosphate + NADP(+) = 4-phospho-L-aspartate + NADPH + H(+)
- DapA, 4-hydroxy-tetrahydrodipicolinate synthase (COG0329; EC 4.3.3.7): MFFC18_RS11180 (WP_087149701.1, 315 aa), MFFC18_RS15615 (WP_087149589.1, 303 aa)
  L-aspartate 4-semialdehyde + pyruvate = (2S,4S)-4-hydroxy-2,3,4,5-tetrahydrodipicolinate + H2O + H(+)
- DapB, 4-hydroxy-tetrahydrodipicolinate reductase (COG0289; EC 1.17.1.8): MFFC18_RS17985 (WP_075082974.1, 269 aa)
  (1) (S)-2,3,4,5-tetrahydrodipicolinate + NAD(+) + H2O = (2S,4S)-4-hydroxy-2,3,4,5-tetrahydrodipicolinate + NADH + H(+). (2) (S)-2,3,4,5-tetrahydrodipicolinate + NADP(+) + H2O = (2S,4S)-4-hydroxy-2,3,4,5-tetrahydrodipicolinate + NADPH + H(+)
- DapF, Diaminopimelate epimerase (COG0253; EC 5.1.1.7): MFFC18_RS16590 (WP_075086255.1, 283 aa)
  (2S,6S)-2,6-diaminopimelate = meso-2,6-diaminopimelate
- LysA, Diaminopimelate decarboxylase (COG0019; EC 4.1.1.20): MFFC18_RS06660 (WP_075083164.1, 421 aa), MFFC18_RS17740 (WP_084416891.1, 508 aa)
  meso-2,6-diaminopimelate + H(+) = L-lysine + CO2
- LysX, LysW-2-aminoadipate ligase (COG0189; EC 6.3.2.43): MFFC18_RS01160 (WP_075082583.1, 329 aa), MFFC18_RS01180 (WP_075082579.1, 403 aa), MFFC18_RS08395 (WP_084417289.1, 300 aa), MFFC18_RS13840 (WP_075086007.1, 291 aa), MFFC18_RS17445 (WP_075083070.1, 335 aa)
  [amino-group carrier protein]-C-terminal-L-glutamate + L-2-aminoadipate + ATP = [amino-group carrier protein]-C-terminal-N-(1,4-dicarboxybutan-1-yl)-L-glutamine + ADP + phosphate + H(+)
- Lys2b, 2-aminoadipate reductase (COG3320; EC 1.2.1.31): MFFC18_RS17720 (WP_075083022.1, 497 aa)
  (1) (S)-2-amino-6-oxohexanoate + NADP(+) + H2O = L-2-aminoadipate + NADPH + 2 H(+). (2) (S)-2-amino-6-oxohexanoate + NAD(+) + H2O = L-2-aminoadipate + NADH + 2 H(+)
Not found in this genome: DapD (COG2171), AbgB (COG1473), ARO8 (COG1167), Saccharopine reductase (COG1748)
